Organism: Solanum tuberosum
Source: PlantRegMap
Method: promoter motif matches that lie in conserved elements or pass the FunTFBS conservation filter

Targets with a functional binding site (FunTFBS) (20):
PGSC0003DMG400002826, PGSC0003DMG400019612, PGSC0003DMG400018340, PGSC0003DMG400030441, PGSC0003DMG400018493, PGSC0003DMG400004962, PGSC0003DMG400012577, PGSC0003DMG400008417, PGSC0003DMG400016453, PGSC0003DMG400004018, PGSC0003DMG400014279, PGSC0003DMG400011903, PGSC0003DMG401007575, PGSC0003DMG400024983, PGSC0003DMG400008893, PGSC0003DMG400043976, PGSC0003DMG400001320, PGSC0003DMG400010060, PGSC0003DMG400013354, PGSC0003DMG402017380

Targets with a motif in a conserved element (88):
PGSC0003DMG400000503 PGSC0003DMG400000631 PGSC0003DMG400000822 PGSC0003DMG400001270 PGSC0003DMG400002567 PGSC0003DMG400003055 PGSC0003DMG400003581 PGSC0003DMG400004954 PGSC0003DMG400005189 PGSC0003DMG400005346 PGSC0003DMG400005815 PGSC0003DMG400005816 PGSC0003DMG400005971 PGSC0003DMG400006061 PGSC0003DMG400006071 PGSC0003DMG400006369 PGSC0003DMG400006438 PGSC0003DMG400006640 PGSC0003DMG400006823 PGSC0003DMG400006861 PGSC0003DMG400007902 PGSC0003DMG400008418 PGSC0003DMG400009097 PGSC0003DMG400009505 PGSC0003DMG400009536
PGSC0003DMG400009600 PGSC0003DMG400009912 PGSC0003DMG400011465 PGSC0003DMG400011672 PGSC0003DMG400011976 PGSC0003DMG400013016 PGSC0003DMG400013119 PGSC0003DMG400013735 PGSC0003DMG400014137 PGSC0003DMG400014145 PGSC0003DMG400014182 PGSC0003DMG400014339 PGSC0003DMG400015391 PGSC0003DMG400016101 PGSC0003DMG400016294 PGSC0003DMG400016416 PGSC0003DMG400016790 PGSC0003DMG400018947 PGSC0003DMG400020614 PGSC0003DMG400021691 PGSC0003DMG400022402 PGSC0003DMG400022753 PGSC0003DMG400022869 PGSC0003DMG400023060 PGSC0003DMG400024207
PGSC0003DMG400024471 PGSC0003DMG400024897 PGSC0003DMG400024948 PGSC0003DMG400025039 PGSC0003DMG400025350 PGSC0003DMG400025581 PGSC0003DMG400025695 PGSC0003DMG400025760 PGSC0003DMG400025821 PGSC0003DMG400026107 PGSC0003DMG400026189 PGSC0003DMG400026801 PGSC0003DMG400026996 PGSC0003DMG400027363 PGSC0003DMG400028097 PGSC0003DMG400028411 PGSC0003DMG400028500 PGSC0003DMG400028530 PGSC0003DMG400031843 PGSC0003DMG400032138 PGSC0003DMG400032216 PGSC0003DMG400036716 PGSC0003DMG400037355 PGSC0003DMG400038452 PGSC0003DMG400040065
PGSC0003DMG400041235 PGSC0003DMG400041751 PGSC0003DMG400042570 PGSC0003DMG401008783 PGSC0003DMG401013013 PGSC0003DMG401017902 PGSC0003DMG402001548 PGSC0003DMG402007209 PGSC0003DMG402007970 PGSC0003DMG403029558 PGSC0003DMG403030312 PYL1 STMYB44

Regulon: PGSC0003DMG400029118 targets
